Pathway: Glutathione metabolism - Thermospira aquatica
KEGG pathway taqu00480
Organism: Thermospira aquatica (Prokaryotes > Bacteria > Spirochaetota > Thermospira)
The steps and any description are KEGG's general ones. This genome's genes are matched to them by orthology.
Only part of this genome's gene assignments is listed here.
Class: Metabolism > Metabolism of other amino acids

[Reactions]
NADP+ => NADPH. Isocitrate + NADP+ <=> 2-Oxoglutarate + CO2 + NADPH + H+ (R00267, EC 1.1.1.42). Catalysed by isocitrate dehydrogenase: icd (KDW03_02705).
